A KEGG organism pathway
Organism: Sphingomonas sinipercae (Prokaryotes > Bacteria > Alphaproteobacteria > Sphingomonas)
Genes are placed on KEGG's reference pathway by orthology. The organism may not use every step.

Reaction sequence 1
1) Phosphatidate => CDP-diacylglycerol. CTP + Phosphatidate <=> Diphosphate + CDP-diacylglycerol (R01799, EC 2.7.7.41). Catalysed by phosphatidate cytidylyltransferase: G7078_06795.
2) CDP-diacylglycerol => Phosphatidylserine. CDP-diacylglycerol + L-Serine <=> CMP + Phosphatidylserine (R01800, EC 2.7.8.8). Catalysed by CDP-diacylglycerol---serine O-phosphatidyltransferase: G7078_06830.
3) Phosphatidylserine => Phosphatidylethanolamine. Phosphatidylserine <=> Phosphatidylethanolamine + CO2 (R02055, EC 4.1.1.65). Catalysed by phosphatidylserine decarboxylase: G7078_06835.

Further reactions
sn-Glycero-3-phosphocholine => sn-Glycerol 3-phosphate + Choline. sn-Glycero-3-phosphocholine + H2O <=> Choline + sn-Glycerol 3-phosphate (R01030, EC 3.1.4.46). Catalysed by glycerophosphoryl diester phosphodiesterase: G7078_10205.
sn-Glycerol 3-phosphate <=> Glycerone phosphate. sn-Glycerol 3-phosphate + NAD+ <=> Glycerone phosphate + NADH + H+ (R00842, EC 1.1.1.94). Catalysed by glycerol-3-phosphate dehydrogenase (NAD(P)+): G7078_01430.
1-Acyl-sn-glycerol 3-phosphate => Phosphatidate. Phosphatidate + CoA <=> 1-Acyl-sn-glycerol 3-phosphate + Acyl-CoA (R02241, EC 2.3.1.51). Catalysed by 1-acyl-sn-glycerol-3-phosphate acyltransferase: G7078_01160.
sn-Glycerol 3-phosphate <=> Glycerone phosphate. sn-Glycerol 3-phosphate + NADP+ <=> Glycerone phosphate + NADPH + H+ (R00844, EC 1.1.1.94). Catalysed by glycerol-3-phosphate dehydrogenase (NAD(P)+): G7078_01430.
sn-Glycerol 3-phosphate => CDP-glycerol. CTP + sn-Glycerol 3-phosphate <=> Diphosphate + CDP-glycerol (R00856, EC 2.7.7.39). Catalysed by glycerol-3-phosphate cytidylyltransferase: tagD (G7078_06085).
sn-Glycerol 3-phosphate => 1-Acyl-sn-glycerol 3-phosphate. Acyl phosphate + sn-Glycerol 3-phosphate <=> 1-Acyl-sn-glycerol 3-phosphate + Orthophosphate (R12241, EC 2.3.1.275). Catalysed by acyl phosphate:glycerol-3-phosphate acyltransferase: plsY (G7078_04565).
sn-Glycero-3-phosphoethanolamine => Ethanolamine + sn-Glycerol 3-phosphate. sn-Glycero-3-phosphoethanolamine + H2O <=> Ethanolamine + sn-Glycerol 3-phosphate (R01470, EC 3.1.4.46). Catalysed by glycerophosphoryl diester phosphodiesterase: G7078_10205.
CDP-diacylglycerol => Phosphatidylglycerophosphate. CDP-diacylglycerol + sn-Glycerol 3-phosphate <=> CMP + Phosphatidylglycerophosphate (R01801, EC 2.7.8.5). Catalysed by CDP-diacylglycerol---glycerol-3-phosphate 3-phosphatidyltransferase: pgsA (G7078_09165).
Phosphatidylglycerol => Cardiolipin. 2 Phosphatidylglycerol <=> Cardiolipin + Glycerol (R07390, EC 2.7.8.-). Catalysed by cardiolipin synthase A/B: G7078_02090.

Name of this pathway: Glycerophospholipid metabolism - Sphingomonas sinipercae
KEGG pathway ssin00564
Class: Metabolism > Lipid metabolism

Modules complete in this genome
Phosphatidylethanolamine (PE) biosynthesis, PA => PS => PE (M00093)
